A KEGG organism pathway
Organism: Beta proteobacterium CB (Prokaryotes > Bacteria > Betaproteobacteria > unclassified Betaproteobacteria)
The steps and any description are KEGG's general ones. This genome's genes are matched to them by orthology.
Only part of this genome's gene assignments is listed here.

Genes
D521_0179: preprotein translocase, SecA subunit [K03070; EC 7.4.2.8]
D521_1943: Protein-export protein secB [K03071]
D521_1773: Protein-export membrane protein SecD [K03072]
D521_0038: preprotein translocase, SecE subunit [K03073]
secF (D521_1774): Protein-export membrane protein SecF [K03074]
D521_0745: preprotein translocase, SecG subunit [K03075]
D521_0072: preprotein translocase, SecY subunit [K03076]
D521_0203: Signal recognition particle protein [K03106; EC 3.6.5.4]
D521_1925: Signal recognition particle-docking protein FtsY [K03110]
tatA (D521_0115): twin-arginine translocation protein, TatA/E family subunit [K03116]
tatB (D521_0116): Twin-arginine translocation protein, TatB subunit [K03117]
D521_0117: Sec-independent protein translocase, TatC subunit [K03118]
D521_1772: preprotein translocase, YajC subunit [K03210]
D521_2116: 60 kDa inner membrane insertion protein [K03217]
D521_0257: TolC family type I secretion outer membrane protein [K12340]
D521_0403: TolC family type I secretion outer membrane protein [K12340]

The pathway described above: Bacterial secretion system - Beta proteobacterium CB
KEGG pathway bprc03070
Class: Environmental Information Processing > Membrane transport

Gram-negative bacteria secrete a wide range of proteins whose functions include biogenesis of organelles, such as pilli and flagella, nutrient acquisition, virulence, and efflux of drugs and other toxins. Six distinct secretion systems have been shown to mediate protein export through the inner and outer membranes of Gram-negative bacteria. These pathways are highly conserved throughout the Gram-negative bacterial species. In Gram-positive bacteria, secreted proteins are commonly translocated across the single membrane by the Sec pathway or the two-arginine (Tat) pathway.
